kma (Kluyveromyces_marxianus-GEM): Starch and sucrose metabolism
Organism: Kluyveromyces marxianus
13 reactions and 16 genes.

- H2O + starch <-> alpha-D-glucose + amylose in the cytoplasm. Dextrin 6-alpha-D-glucanohydrolase (EC 3.2.1.33), encoded by GDB1_KLMA_40472.
- cellobiose + H2O -> 2 beta-D-glucose in the cytoplasm. R00026 C3 (Cellobiose+H2O=>2beta-D-Glucose), encoded by KLMA_30011.
- cellobiose + H2O -> 2 D-glucose in the cytoplasm. R00306 C3 (Cellobiose+H2O=>2D-Glucose), encoded by KLMA_30011.
- H2O + sucrose -> alpha-D-glucose + beta-D-fructose in the extracellular. R00802 C9 (Sucrose+H2O=>beta-D-Fructose+alpha-D-Glucose), encoded by INU1_KLMA_10518.
- alpha-D-glucose 6-phosphate + UDP-D-glucose -> alpha,alpha-trehalose 6-phosphate + UDP in the cytoplasm. R02737 C3 (UDP-glucose+alpha-D-Glucose6-phosphate=>UDP+alpha,alpha'-Trehalose6-phosphate) (EC 2.4.1.15), encoded by TPS1_KLMA_80317 or TPS2_KLMA_20023 or TSL1_KLMA_20074.
- alpha,alpha-trehalose 6-phosphate + H2O -> phosphate + trehalose in the cytoplasm. R02778 C3 (alpha,alpha'-Trehalose6-phosphate+H2O=>alpha,alpha-Trehalose+Orthophosphate), encoded by TPS2_KLMA_20023.
- H2O + trehalose -> 2 D-glucose in the cytoplasm. R00010 C3 (alpha,alpha-Trehalose+H2O=>2D-Glucose), encoded by ATH1_KLMA_70139 or NTH1_KLMA_60117.
- D-glucoside + H2O -> alpha-D-glucose + ROH in the cytoplasm. R03527 C3 (D-Glucoside+H2O=>ROH+alpha-D-Glucose), encoded by KLMA_30011.
- ATP + beta-D-fructose -> ADP + beta-D-fructose 6-phosphate in the cytoplasm. R03920 C3 (ATP+beta-D-Fructose=>ADP+beta-D-Fructose6-phosphate), encoded by HXK1_KLMA_60412.
- alpha-D-glucose 6-phosphate + UDP-D-glucose -> alpha,alpha-trehalose 6-phosphate + UDP in the mitochondrion. UDPglucose:D-glucose-6-phosphate 1-alpha-D-glucosyltransferase (EC 2.4.1.15), encoded by TPS1_KLMA_80317 or TPS2_KLMA_20023 or TSL1_KLMA_20074.
- UDP-D-glucose -> amylose + UDP in the cytoplasm. R00292 C3 (UDP-glucose=>UDP+Amylose), encoded by GSY2_KLMA_30370.
- UDP-D-glucose <-> (1->3)-beta-D-glucan + UDP in the cytoplasm. R03118 C3 (UDP-glucose<=>UDP+1,3-beta-D-Glucan), encoded by FKS1_KLMA_50197 or FKS3_KLMA_30497 or FKS3_KLMA_80197.
- (1->3)-beta-D-glucan + H2O -> alpha-D-glucose in the cytoplasm. R03115 C3 (1,3-beta-D-Glucan+H2O=>alpha-D-Glucose), encoded by BGL2_KLMA_80185 or KLMA_10234 or KLMA_40105.